UMP biosynthesis via de novo pathway in Gallibacterium salpingitidis

Class: Pyrimidine metabolism. Proteins placed by automatic annotation (unreviewed entries).

Sub-pathway: (S)-dihydroorotate from bicarbonate
Step 1 of 3: carbamoyl-phosphate synthase (glutamine-hydrolyzing) (EC 6.3.5.5); glutaminase (EC 3.5.1.2). Genes: carA (QS62_10430, A0A1A7NPT8)
  hydrogencarbonate + L-glutamine + 2 ATP + H2O = carbamoyl phosphate + L-glutamate + 2 ADP + phosphate + 2 H(+) [RHEA:18633]
  L-glutamine + H2O = L-glutamate + NH4(+) [RHEA:15889]
Step 1 of 3: carbamoyl-phosphate synthase (glutamine-hydrolyzing) (EC 6.3.5.5); carbamoyl-phosphate synthase (ammonia) (EC 6.3.4.16). Genes: carB (QS62_10435, A0A1A7NQ14)
  hydrogencarbonate + L-glutamine + 2 ATP + H2O = carbamoyl phosphate + L-glutamate + 2 ADP + phosphate + 2 H(+) [RHEA:18633]
  hydrogencarbonate + NH4(+) + 2 ATP = carbamoyl phosphate + 2 ADP + phosphate + 2 H(+) [RHEA:18029]

Sub-pathway: orotate from (S)-dihydroorotate (quinone route)
Step 1 of 1: dihydroorotate dehydrogenase (quinone) (EC 1.3.5.2). Genes: pyrD (QS62_02555, A0A1A7Q6A3)
  (S)-dihydroorotate + a quinone = orotate + a quinol [RHEA:30187]

Sub-pathway: UMP from orotate
Step 1 of 2: orotate phosphoribosyltransferase (EC 2.4.2.10). Genes: pyrE (QS62_02005, A0A1A7P063)
  orotidine 5'-phosphate + diphosphate = orotate + 5-phospho-alpha-D-ribose 1-diphosphate [RHEA:10380]
Step 2 of 2: orotidine-5'-phosphate decarboxylase (EC 4.1.1.23). Genes: pyrF (QS62_03570, A0A1A7P0V3)
  orotidine 5'-phosphate + H(+) = UMP + CO2 [RHEA:11596]
